# Amino sugar and nucleotide sugar metabolism - Haliotis rubra (blacklip abalone)
KEGG pathway hrj00520
Organism: Haliotis rubra (blacklip abalone) (Eukaryotes > Animals > other Protostomes > Mollusks)
The steps and any description are KEGG's general ones. This genome's genes are matched to them by orthology.
Class: Metabolism > Carbohydrate metabolism

[UDP-GlcNAc biosynthesis, eukaryotes, Fru-6P => UDP-GlcNAc (module M00892, complete in this genome)]
Step 1: D-Fructose 6-phosphate => D-Glucosamine 6-phosphate. L-Glutamine + D-Fructose 6-phosphate <=> L-Glutamate + D-Glucosamine 6-phosphate (R00768, EC 2.6.1.16). Catalysed by glutamine---fructose-6-phosphate transaminase (isomerizing): 124291666.
Step 2: D-Glucosamine 6-phosphate => N-Acetyl-D-glucosamine 6-phosphate. Acetyl-CoA + D-Glucosamine 6-phosphate <=> CoA + N-Acetyl-D-glucosamine 6-phosphate (R02058, EC 2.3.1.4). Catalysed by glucosamine-phosphate N-acetyltransferase: 124287373.
Step 3: N-Acetyl-D-glucosamine 6-phosphate <=> N-Acetyl-alpha-D-glucosamine 1-phosphate (R08193, EC 5.4.2.3). Catalysed by phosphoacetylglucosamine mutase: 124253482.
Step 4: N-Acetyl-alpha-D-glucosamine 1-phosphate => UDP-N-acetyl-alpha-D-glucosamine. UTP + N-Acetyl-alpha-D-glucosamine 1-phosphate <=> Diphosphate + UDP-N-acetyl-alpha-D-glucosamine (R00416, EC 2.7.7.23). Catalysed by UDP-N-acetylglucosamine/UDP-N-acetylgalactosamine diphosphorylase: 124270486.

[UDP-Glc biosynthesis, Glc => UDP-Glc (module M00549, complete in this genome)]
Step 1: alpha-D-Glucose => alpha-D-Glucose 6-phosphate. ATP + alpha-D-Glucose <=> ADP + alpha-D-Glucose 6-phosphate (R01786, EC 2.7.1.1). Catalysed by hexokinase: 124282796, 124274593, 124274594.
Step 2: alpha-D-Glucose 6-phosphate <=> D-Glucose 1-phosphate. D-Glucose 1-phosphate <=> alpha-D-Glucose 6-phosphate (R00959, EC 5.4.2.2). Catalysed by phosphoglucomutase: 124261968; phosphoglucomutase / phosphopentomutase: 124271916.
Step 3: D-Glucose 1-phosphate <=> UDP-glucose. UTP + D-Glucose 1-phosphate <=> Diphosphate + UDP-glucose (R00289, EC 2.7.7.9). Catalysed by UTP--glucose-1-phosphate uridylyltransferase: 124285386.

[GDP-Man biosynthesis, Man => GDP-Man (module M01015, complete in this genome)]
Step 1: D-Mannose => D-Mannose 6-phosphate. ATP + D-Mannose <=> ADP + D-Mannose 6-phosphate (R01326, EC 2.7.1.1). Catalysed by hexokinase: 124282796, 124274593, 124274594.
Step 2: D-Mannose 6-phosphate <=> D-Mannose 1-phosphate (R01818, EC 5.4.2.8). Catalysed by phosphomannomutase: 124277998.
Step 3: D-Mannose 1-phosphate <=> GDP-mannose. GTP + D-Mannose 1-phosphate <=> Diphosphate + GDP-mannose (R00885, EC 2.7.7.13). Catalysed by mannose-1-phosphate guanylyltransferase: 124281975.

[UDP-Gal biosynthesis, Gal => UDP-Gal (module M00554, complete in this genome)]
Step 1: alpha-D-Galactose => alpha-D-Galactose 1-phosphate. ATP + alpha-D-Galactose <=> ADP + alpha-D-Galactose 1-phosphate (R01092, EC 2.7.1.6). Catalysed by galactokinase: 124273353.
Step 2: alpha-D-Galactose 1-phosphate <=> UDP-alpha-D-galactose. UDP-glucose + alpha-D-Galactose 1-phosphate <=> D-Glucose 1-phosphate + UDP-alpha-D-galactose (R00955, EC 2.7.7.12). Catalysed by UDPglucose--hexose-1-phosphate uridylyltransferase: 124253384.

[GDP-L-Fuc biosynthesis, L-Fuc => GDP-L-Fuc (module M01001, complete in this genome)]
Step 1: L-Fucose => L-Fucose 1-phosphate. ATP + L-Fucose <=> ADP + L-Fucose 1-phosphate (R03161, EC 2.7.1.52). Catalysed by fucokinase: 124282926.
Step 2: L-Fucose 1-phosphate <=> GDP-L-fucose. GTP + L-Fucose 1-phosphate <=> Diphosphate + GDP-L-fucose (R01951, EC 2.7.7.30). Catalysed by fucose-1-phosphate guanylyltransferase: 124269146.

[UDP-Xyl/L-Ara biosynthesis, UDP-Glc => UDP-Xyl => UDP-L-Ala (module M00997, partly present)]
Step 1: UDP-glucose => UDP-glucuronate. UDP-glucose + H2O + 2 NAD+ <=> UDP-glucuronate + 2 NADH + 2 H+ (R00286, EC 1.1.1.22). Catalysed by UDPglucose 6-dehydrogenase: 124266231.
Step 2: UDP-glucuronate => UDP-D-xylose. UDP-glucuronate <=> UDP-D-xylose + CO2 (R01384, EC 4.1.1.35). Catalysed by UDP-glucuronate decarboxylase: 124291210.
Step 3: UDP-D-xylose <=> UDP-L-arabinose. Reaction R01473. No gene is listed for this step.

[Further reactions]
- N-Acetyl-alpha-D-galactosamine 1-phosphate <=> UDP-N-acetyl-D-galactosamine. UTP + N-Acetyl-alpha-D-galactosamine 1-phosphate <=> Diphosphate + UDP-N-acetyl-D-galactosamine (R10183, EC 2.7.7.83). Catalysed by UDP-N-acetylglucosamine/UDP-N-acetylgalactosamine diphosphorylase: 124270486.
- N-Acetyl-D-glucosamine => N-Acetyl-D-glucosamine 6-phosphate. ATP + N-Acetyl-D-glucosamine <=> ADP + N-Acetyl-D-glucosamine 6-phosphate (R01201, EC 2.7.1.59). Catalysed by N-acetylglucosamine kinase: 124266472.
- D-Fructose 6-phosphate <=> D-Mannose 6-phosphate. D-Mannose 6-phosphate <=> D-Fructose 6-phosphate (R00772, EC 5.3.1.8). Catalysed by mannose-6-phosphate isomerase: 124288092.
- UDP-glucose <=> UDP-alpha-D-galactose (R00291, EC 5.1.3.2). Catalysed by UDP-glucose 4-epimerase: 124254931, 124254933, 124254937.
- D-Glucosamine 6-phosphate => D-Fructose 6-phosphate. D-Glucosamine 6-phosphate + H2O <=> D-Fructose 6-phosphate + Ammonia (R00765, EC 3.5.99.6). Catalysed by glucosamine-6-phosphate deaminase: 124262890.
- UDP-N-acetyl-alpha-D-glucosamine => Chitin. UDP-N-acetyl-alpha-D-glucosamine + Chitin <=> UDP + Chitin (R02335, EC 2.4.1.16). Catalysed by chitin synthase: 124264542, 124265054, 124288576, 124288801, 124254002, 124291065, 124268991, 124269012, 124269013, 124257785, 124269549, 124257841, 124257845, 124257847, 124260725, 124273161.
- Chitin => N-Acetyl-D-glucosamine. Chitin + H2O <=> N-Acetyl-D-glucosamine + Chitin (R01206, EC 3.2.1.14). Catalysed by chitinase: 124289378, 124289384, 124253987, 124255936, 124268880, 124280901, 124280936, 124281245, 124281256, 124269959, 124269964, 124269980, 124281742, 124270612, 124260569, 124261495, 124261507, 124285472, 124285473.
- N-Acetyl-D-glucosamine <=> N-Acetyl-D-mannosamine (R01207, EC 5.1.3.8). Catalysed by N-acylglucosamine 2-epimerase: 124270211.
- N-Acetyl-D-glucosamine 6-phosphate => D-Glucosamine 6-phosphate. N-Acetyl-D-glucosamine 6-phosphate + H2O <=> D-Glucosamine 6-phosphate + Acetate (R02059, EC 3.5.1.25). Catalysed by N-acetylglucosamine-6-phosphate deacetylase: 124283096.
- D-Glucosamine => D-Glucosamine 6-phosphate. ATP + D-Glucosamine <=> ADP + D-Glucosamine 6-phosphate (R01961, EC 2.7.1.1). Catalysed by hexokinase: 124282796, 124274593, 124274594.
- Chitin => Chitobiose. Chitin + H2O <=> Chitobiose + Chitin (R02334, EC 3.2.1.14). Catalysed by chitinase: 124289378, 124289384, 124253987, 124255936, 124268880, 124280901, 124280936, 124281245, 124281256, 124269959, 124269964, 124269980, 124281742, 124270612, 124260569, 124261495, 124261507, 124285472, 124285473.
- Chitobiose => N-Acetyl-D-glucosamine. Chitobiose + H2O <=> 2 N-Acetyl-D-glucosamine (R00022, EC 3.2.1.52). Catalysed by hexosaminidase: 124252701, 124253196, 124255404, 124267395, 124267697, 124268054, 124280272, 124259963.
- alpha-D-Glucose 6-phosphate <=> beta-D-Fructose 6-phosphate (R02740, EC 5.3.1.9). Catalysed by glucose-6-phosphate isomerase: 124282929.
- alpha-D-Glucose 6-phosphate <=> D-Fructose 6-phosphate (R13199, EC 5.3.1.9). Catalysed by glucose-6-phosphate isomerase: 124282929.
- GDP-L-fucose <=> GDP-4-dehydro-6-deoxy-D-mannose. GDP-L-fucose + NADP+ <=> GDP-4-dehydro-6-deoxy-D-mannose + NADPH + H+ (R05692, EC 1.1.1.271). Catalysed by GDP-L-fucose synthase: 124281739.
- D-Fructose => D-Fructose 6-phosphate. ATP + D-Fructose <=> ADP + D-Fructose 6-phosphate (R00760, EC 2.7.1.1). Catalysed by hexokinase: 124282796, 124274593, 124274594.
- N-Acetyl-D-galactosamine => N-Acetyl-alpha-D-galactosamine 1-phosphate. N-Acetyl-D-galactosamine + ATP <=> N-Acetyl-alpha-D-galactosamine 1-phosphate + ADP (R08967, EC 2.7.1.157). Catalysed by N-acetylgalactosamine kinase: 124284593.

[Other genes on the map]
- 124276201: N-acetylneuraminate lyase B-like [K01639; EC 4.1.3.3]
- 124286452: N-acetylneuraminate lyase-like [K01639; EC 4.1.3.3]
- 124263707: NADH-cytochrome b5 reductase-like [K00326; EC 1.6.2.2]
- 124264587: NADH-cytochrome b5 reductase 3-like isoform X1 [K00326; EC 1.6.2.2]
- 124283084: cytochrome b5 reductase 4-like [K00326; EC 1.6.2.2]
- 124268413: GDP-mannose 4,6 dehydratase-like isoform X1 [K01711; EC 4.2.1.47]

[Compounds on the reference map, across all species]
UDP-glucose; D-Glucose; UDP-N-acetyl-alpha-D-glucosamine; UDP-alpha-D-galactose; D-Fructose 6-phosphate; D-Fructose; GDP-mannose; D-Glucose 1-phosphate; CMP-N-acetylneuraminate; N-Acetyl-D-glucosamine; D-Mannose; UDP-glucuronate; D-Xylose; UDP-D-xylose; D-Glucuronate; UDP-N-acetyl-D-galactosamine; D-Arabinose; L-Arabinose; alpha-D-Glucose; N-Acetylneuraminate; D-Mannose 6-phosphate; GDP-L-fucose; D-Glucosamine; D-Galacturonate; D-Glucosamine 6-phosphate; N-Acetyl-D-glucosamine 6-phosphate; GDP-glucose; alpha-D-Galactose 1-phosphate; Chitin; ADP-glucose; CDP-glucose; UDP-D-galacturonate; D-Mannose 1-phosphate; N-Acetyl-D-mannosamine; alpha-D-Glucose 6-phosphate; Pectin; Chitosan; UDP-L-arabinose; GDP-D-mannuronate; alpha-D-Galactose; Ferricytochrome b5; Ferrocytochrome b5; L-Fucose; UDP-N-acetylmuramate; N-Acetyl-D-galactosamine; UDP-N-acetyl-D-mannosamine; CDP-4-dehydro-6-deoxy-D-glucose; GDP-4-dehydro-6-deoxy-D-mannose; UDP-apiose; Chitobiose; CDP-abequose; UDP-L-rhamnose; GDP-L-galactose; 1,4-beta-D-Xylan; Arabinan; N-Acetylmuramate; GDP-6-deoxy-D-talose; L-Fucose 1-phosphate; GDP-6-deoxy-D-mannose; N-Glycoloyl-neuraminate; CDP-3,6-dideoxy-D-glucose; CDP-3,6-dideoxy-D-mannose; CMP-N-glycoloylneuraminate; UDP-alpha-D-galactofuranose; beta-L-Arabinose 1-phosphate; 1-Phospho-alpha-D-galacturonate; UDP-4-dehydro-6-deoxy-D-glucose; N-Acetyl-D-mannosamine 6-phosphate; CDP-4-dehydro-3,6-dideoxy-D-glucose; N-Acetyl-alpha-D-glucosamine 1-phosphate; UDP-N-acetyl-2-amino-2-deoxy-D-glucuronate; UDP-2-acetamido-4-dehydro-2,6-dideoxyglucose; UDP-2-acetamido-4-amino-2,4,6-trideoxy-alpha-D-glucose; UDP-N-acetyl-3-(1-carboxyvinyl)-D-glucosamine; D-Glucuronate 1-phosphate; D-Glucosaminide; alpha-D-Glucosamine 1-phosphate; UDP-N-acetyl-D-mannosaminouronate; N-Acetylneuraminate 9-phosphate; D-Galactosamine 6-phosphate; UDP-6-sulfoquinovose; UDP-N-acetyl-D-galactosaminuronic acid; GDP-L-gulose; UDP-L-Ara4N; UDP-L-Ara4FN; UDP-L-Ara4O; Undecaprenyl phosphate alpha-L-Ara4FN; Undecaprenyl phosphate alpha-L-Ara4N; alpha-D-Arabinopyranose 1-phosphate; N-Acetylmuramic acid 6-phosphate; GDP-D-arabinopyranose; CDP-4-dehydro-3,6-dideoxy-D-glucose epimer; CDP-ascarylose; UDP-4-keto-rhamnose; N-Acetyl-alpha-D-galactosamine 1-phosphate; UDP-L-arabinofuranose; UDP-2,3-diacetamido-2,3-dideoxy-alpha-D-glucuronate; UDP-2,3-diacetamido-2,3-dideoxy-alpha-D-mannuronate; 1,6-Anhydro-N-acetyl-beta-muramate; UDP-2-acetamido-2,6-dideoxy-beta-L-arabino-hexos-4-ulose; UDP-4-amino-4,6-dideoxy-N-acetyl-beta-L-altrosamine; UDP-2,4-bis(acetamido)-2,4,6-trideoxy-beta-L-altropyranose; 2,4-Bis(acetamido)-2,4,6-trideoxy-beta-L-altropyranose; Pseudaminic acid; CMP-pseudaminic acid; UDP-N,N'-diacetylbacillosamine; UDP-2-acetamido-3-amino-2,3-dideoxy-alpha-D-glucuronate; UDP-2-acetamido-2-deoxy-alpha-D-ribo-hex-3-uluronate; N,N'-Diacetyllegionaminate; CMP-N,N'-diacetyllegionaminate; 2,4-Diacetamido-2,4,6-trideoxy-D-mannopyranose; GDP-4-amino-4,6-dideoxy-alpha-D-mannose; GDP-4-acetamido-4,6-dideoxy-alpha-D-mannose; 3-Deoxy-D-glycero-D-galacto-non-2-ulopyranosonate; N-Acetylmuramic acid alpha-1-phosphate; 3-Deoxy-D-glycero-D-galacto-non-2-ulopyranosonate 9-phosphate; CMP-3-deoxy-D-glycero-D-galacto-non-2-ulopyranosonate; alpha-D-Galactosamine 1-phosphate

[Modules complete in this genome]
- UDP-Glc biosynthesis, Glc => UDP-Glc (M00549)
- UDP-Gal biosynthesis, Gal => UDP-Gal (M00554)
- UDP-GlcNAc biosynthesis, eukaryotes, Fru-6P => UDP-GlcNAc (M00892)
- UDP-GlcNAc biosynthesis, GlcNAc => UDP-GlcNAc (M01003)
- GDP-Man biosynthesis, Man => GDP-Man (M01015)
- GDP-L-Fuc biosynthesis, L-Fuc => GDP-L-Fuc (M01001)
- GDP-Man biosynthesis, Fru-6P => GDP-Man (M01000)

[Related pathways]
- Glycolysis / Gluconeogenesis; Pentose and glucuronate interconversions; Fructose and mannose metabolism; Galactose metabolism; Ascorbate and aldarate metabolism; Starch and sucrose metabolism; N-Glycan biosynthesis
